Glutamine biosynthesis in Salinimonas sediminis N102

Genome GCF_003429285.1 (Gammaproteobacteria); 6 of 6 orthologous groups present.

- GdhA, Glutamate dehydrogenase (COG0334; EC 1.4.1.2;EC 1.4.1.4): D0Y50_RS04050 (WP_117315641.1, 450 aa), D0Y50_RS05130 (WP_108566429.1, 352 aa), D0Y50_RS08740 (WP_117316494.1, 446 aa)
- GlnA, Glutamine synthetase (COG0174; EC 6.3.1.2): D0Y50_RS15195 (WP_117317749.1, 469 aa)
- GltB1, Glutamate synthase domain 1 (COG0067; EC 1.4.1.13): D0Y50_RS15055 (WP_108567475.1, 1487 aa)
- GltB2, Glutamate synthase domain 2 (COG0069; EC 1.4.1.13): D0Y50_RS09715 (WP_117316716.1, 545 aa), D0Y50_RS15055 (WP_108567475.1, 1487 aa)
- GltB3, Glutamate synthase domain 3 (COG0070; EC 1.4.1.13): D0Y50_RS15055 (WP_108567475.1, 1487 aa)
- GltD, NADPH-dependent glutamate synthase small chain (COG0493; EC 1.4.1.13): D0Y50_RS15060 (WP_108567474.1, 471 aa)
